Trehalose biosynthesis in Pedobacter terrae

Class: Glycan biosynthesis. Proteins placed by automatic annotation (unreviewed entries).

Other members. Genes: SAMN05421827_10544 (A0A1G7T5J2)
